Pyrroloquinoline quinone biosynthesis in Paraburkholderia dioscoreae

Class: Cofactor biosynthesis. Proteins placed by automatic annotation (unreviewed entries).

Member: pyrroloquinoline-quinone synthase (EC 1.3.3.11). Genes: pqqC (PDMSB3_0597, A0A5Q4YVH6)
  6-(2-amino-2-carboxyethyl)-7,8-dioxo-1,2,3,4,7,8-hexahydroquinoline-2,4-dicarboxylate + 3 O2 = pyrroloquinoline quinone + 2 H2O2 + 2 H2O + H(+) [RHEA:10692]
Member: PqqA peptide cyclase (EC 1.21.98.4). Genes: pqqE (PDMSB3_0595, A0A5Q4ZG07)
  [PQQ precursor protein] + S-adenosyl-L-methionine = E-Y cross-linked-[PQQ precursor protein] + 5'-deoxyadenosine + L-methionine + H(+) [RHEA:56836]
Other members. Genes: pqqD (PDMSB3_0596, A0A5Q4Z307), pqqA (PDMSB3_0611, A0A5Q4ZAW2), pqqB (PDMSB3_0598, A0A5Q4ZK00), PDMSB3_3145 (A0A5Q4ZPJ8), pqqA (PDMSB3_3144, A0A5Q4ZPW8)
